# Tryptophan metabolism - Oenococcus sp. UCMA 16435
KEGG pathway oen00380
Organism: Oenococcus sp. UCMA 16435 (Prokaryotes > Bacteria > Bacilli > Oenococcus)
Projected from a reference pathway through KEGG orthologs, so not all of it need apply to this organism.
Class: Metabolism > Amino acid metabolism

Reactions
  (Indol-3-yl)acetamide => Indole-3-acetate. (Indol-3-yl)acetamide + H2O <=> Indole-3-acetate + Ammonia (R03096, EC 3.5.1.4). Catalysed by amidase: DSM07_03265, DSM07_03530.
  2-Oxoadipate => Glutaryl-CoA. 2-Oxoadipate + CoA + NAD+ <=> Glutaryl-CoA + CO2 + NADH + H+ (R01933, EC 1.2.1.-). Catalysed by dihydrolipoyl dehydrogenase: lpdA (DSM07_07165).
  Acetoacetyl-CoA => Acetyl-CoA. 2 Acetyl-CoA <=> CoA + Acetoacetyl-CoA (R00238, EC 2.3.1.9). Catalysed by acetyl-CoA C-acetyltransferase: DSM07_08330.
